Organism: Nocardioides pocheonensis. Proteins placed by automatic annotation (unreviewed entries).

Sub-pathway: L-threonine from L-aspartate
Step 1 of 5: aspartate kinase (EC 2.7.2.4). Genes: EFL26_10280 (A0A3N0GQ94)
  L-aspartate + ATP = 4-phospho-L-aspartate + ADP [RHEA:23776]
Step 2 of 5: aspartate-semialdehyde dehydrogenase (EC 1.2.1.11). Genes: asd (EFL26_10285, A0A3N0GQ95)
  L-aspartate 4-semialdehyde + phosphate + NADP(+) = 4-phospho-L-aspartate + NADPH + H(+) [RHEA:24284]
Step 3 of 5: homoserine dehydrogenase (EC 1.1.1.3). Genes: EFL26_08775 (A0A3N0GT24)
  L-homoserine + NAD(+) = L-aspartate 4-semialdehyde + NADH + H(+) [RHEA:15757]
  L-homoserine + NADP(+) = L-aspartate 4-semialdehyde + NADPH + H(+) [RHEA:15761]
Step 4 of 5: homoserine kinase (EC 2.7.1.39). Genes: thrB (EFL26_08785, A0A3N0GS28)
  L-homoserine + ATP = O-phospho-L-homoserine + ADP + H(+) [RHEA:13985]
Step 5 of 5: threonine synthase (EC 4.2.3.1). Genes: EFL26_08780 (A0A3N0GS22)
  O-phospho-L-homoserine + H2O = L-threonine + phosphate [RHEA:10840]

Pathway: L-threonine biosynthesis (amino-acid biosynthesis) in Nocardioides pocheonensis.
